Organism: Utricularia gibba
Source: MapMan bin assignment (PLAZA 5.0)

Genes assigned to this bin (1):
- unitig_27.g25108

MapMan bin: Cellular respiration > oxidative phosphorylation > cytochrome c oxidase complex > accessory assembly components > component SURF1
Identifier: 2.4.5.2.8
Parent bin: Cellular respiration > oxidative phosphorylation > cytochrome c oxidase complex > accessory assembly components
